RNA processing > RNA modification > histidine-tRNA maturation > histidine-tRNA guanylyltransferase (ICA)
Olea europaea, MapMan bin assignment (PLAZA 5.0)

Identifier: 16.5.10.1
Parent bin: RNA processing > RNA modification > histidine-tRNA maturation

Genes assigned to this bin (2):
- Oeu027201.4
- Oeu035604.1
